L-proline biosynthesis in Ferrimonas marina

Class: Amino-acid biosynthesis. Proteins placed by automatic annotation (unreviewed entries).

Sub-pathway: L-glutamate 5-semialdehyde from L-glutamate
Step 1 of 2: glutamate 5-kinase (EC 2.7.2.11). Genes: proB (SAMN02745129_4220, A0A1M5YGM0)
  L-glutamate + ATP = L-glutamyl 5-phosphate + ADP [RHEA:14877]
Step 2 of 2: glutamate-5-semialdehyde dehydrogenase (EC 1.2.1.41). Genes: proA (SAMN02745129_4219, A0A1M5YGZ1)
  L-glutamate 5-semialdehyde + phosphate + NADP(+) = L-glutamyl 5-phosphate + NADPH + H(+) [RHEA:19541]

Sub-pathway: L-proline from L-glutamate 5-semialdehyde
Step 1 of 1: pyrroline-5-carboxylate reductase (EC 1.5.1.2). Genes: proC (SAMN02745129_4103, A0A1M5YDJ1)
  L-proline + NAD(+) = (S)-1-pyrroline-5-carboxylate + NADH + 2 H(+) [RHEA:14105]
  L-proline + NADP(+) = (S)-1-pyrroline-5-carboxylate + NADPH + 2 H(+) [RHEA:14109]
